Serine biosynthesis in Oricola thermophila MEBiC13590

Genome GCF_013358405.1 (Alphaproteobacteria); 4 of 4 orthologous groups present.

- SerA, Phosphoglycerate dehydrogenase (COG0111; EC 1.1.1.95): HTY61_RS00030 (WP_175274859.1, 530 aa), HTY61_RS13840 (WP_175277353.1, 317 aa)
- SerC, Phosphoserine aminotransferase (COG1932; EC 2.6.1.52): HTY61_RS00025 (WP_175274858.1, 392 aa)
- SerB, Phosphoserine phosphatase (COG0560; EC 3.1.3.3): HTY61_RS01705 (WP_246272990.1, 274 aa)
- GlyA, Glycine/serine hydroxymethyltransferase (COG0112; EC 2.1.2.1): HTY61_RS07690 (WP_175276237.1, 439 aa)
